# Homologous recombination - Veillonella nakazawae
KEGG pathway vnk03440
Organism: Veillonella nakazawae (Prokaryotes > Bacteria > other Bacillota > Veillonella)
Derived from the reference map by orthology, which does not show that the pathway is active here.
Only part of this genome's gene assignments is listed here.
Class: Genetic Information Processing > Replication and repair

[Genes]
pnp (VEIT17_10590): polyribonucleotide nucleotidyltransferase [K00962; EC 2.7.7.8]
VEIT17_12290: crossover junction endodeoxyribonuclease RuvC [K01159; EC 3.1.21.10]
dnaC (VEIT17_17510): replicative DNA helicase [K02314; EC 5.6.2.3]
VEIT17_06280: hypothetical protein [K02316; EC 2.7.7.101]
VEIT17_13820: DNA-directed DNA polymerase [K02337; EC 2.7.7.7]
dnaN (VEIT17_00030): DNA polymerase III subunit beta [K02338; EC 2.7.7.7]
VEIT17_08750: hypothetical protein [K02340; EC 2.7.7.7]
holB (VEIT17_12070): DNA polymerase III subunit delta' [K02341; EC 2.7.7.7]
VEIT17_04000: hypothetical protein [K02342; EC 2.7.7.7]
VEIT17_16610: hypothetical protein [K02343; EC 2.7.7.7]
VEIT17_03280: hypothetical protein [K03111]
topB (VEIT17_11900): DNA topoisomerase 3 [K03169; EC 5.6.2.1]
sbcC (VEIT17_13500): DNA repair protein SbcC/Rad50 [K03546]
sbcD (VEIT17_13510): DNA repair protein SbcD/Mre11 [K03547]
ruvA (VEIT17_12280): holliday junction DNA helicase RuvA [K03550]
ruvB (VEIT17_12270): Holliday junction ATP-dependent DNA helicase RuvB [K03551; EC 5.6.2.4]
recD2 (VEIT17_10360): ATP-dependent RecD-like DNA helicase [K03581; EC 3.1.11.5]
recF (VEIT17_00050): DNA replication and repair protein RecF [K03629]
VEIT17_13640: DNA helicase RecQ [K03654; EC 5.6.2.4]
recG (VEIT17_07780): ATP-dependent DNA helicase RecG [K03655; EC 5.6.2.4]
pcrA (VEIT17_08330): ATP-dependent DNA helicase PcrA [K03657; EC 5.6.2.4]
VEIT17_16570: DNA helicase [K03657; EC 5.6.2.4]
polC (VEIT17_08760): DNA polymerase III PolC-type [K03763; EC 2.7.7.7]
priA (VEIT17_09820): primosomal protein N' [K04066; EC 5.6.2.4]
recR (VEIT17_16590): recombination protein RecR [K06187]
addA (VEIT17_17000): ATP-dependent helicase/nuclease subunit A [K16898; EC 5.6.2.4, 3.1.-.-]
addB (VEIT17_17010): ATP-dependent helicase/deoxyribonuclease subunit B [K16899; EC 5.6.2.4, 3.1.-.-]
